Protein homeostasis > autophagy > phagophore expansion
Ananas comosus, MapMan bin assignment (PLAZA 5.0)

Identifier: 19.3.3
Parent bin: Protein homeostasis > autophagy
Child terms with annotated genes: Protein homeostasis > autophagy > phagophore expansion > ATG8-binding cargo receptor activities (6); Protein homeostasis > autophagy > phagophore expansion > ATG8/12-activating E1 protein (ATG7) (1); Protein homeostasis > autophagy > phagophore expansion > ATG12-ATG5-ATG16 conjugation system (5); Protein homeostasis > autophagy > phagophore expansion > ATG8-phosphatidylethanolamine conjugation system (12); Protein homeostasis > autophagy > phagophore expansion > membrane shuttling (9)

Protein homeostasis > autophagy > phagophore expansion > ATG8-binding cargo receptor activities (6):
- LOC109725514 (protein NBR1 homolog)
- Aco018387
- Aco006862
- Aco013816
- LOC109703480 (ATG8-interacting protein 2-like)
- LOC109714259 (ATG8-interacting protein 1)

Protein homeostasis > autophagy > phagophore expansion > ATG8/12-activating E1 protein (ATG7) (1):
- Aco006110

Protein homeostasis > autophagy > phagophore expansion > ATG12-ATG5-ATG16 conjugation system (5):
Aco003558, Aco018377, Aco023265, Aco030563, LOC109723546

Protein homeostasis > autophagy > phagophore expansion > ATG8-phosphatidylethanolamine conjugation system (12):
LOC109714757 LOC109713366 Aco008437 LOC109718275 LOC109720386 LOC109719165 Aco007430 Aco013261 LOC109707466 LOC109713042 Aco010286 Aco020913

Protein homeostasis > autophagy > phagophore expansion > membrane shuttling (9):
- Aco001884
- Aco014476
- LOC109708851 (autophagy-related protein 18c-like)
- Aco014930
- LOC109711515 (autophagy-related protein 18b)
- Aco010440
- Aco001655
- LOC109712176 (autophagy-related protein 2)
- LOC109724445 (uncharacterized LOC109724445)
